UTP and CTP de novo biosynthesis

Organism: Beta vulgaris subsp. vulgaris
Source: SugarbeetCyc enzyme list, placed on PMN pathways by enzyme name (computationally predicted pathway/genome database)

Reactions in order:
1. ATP + UMP => ADP + UDP (EC 2.7.4.22, 2.7.4.14; RXN-12002)
   enzyme: UMP kinase, encoded by BV7_160650_NQCI, BV7_161340_EFAF, BV7_161350_RPRY, BV2_026930_SUUS, BV2_031520_HEGX, BV3_055900_GQAZ, BV4_071080_DOTF
2. ATP + UDP => ADP + UTP (EC 2.7.4.6; UDPKIN-RXN)
   no enzyme is linked to this step in the database
3. ATP + UTP + L-glutamine + H2O => 2 H+ + ADP + phosphate + CTP + L-glutamate (EC 6.3.4.2; CTPSYN-RXN)
   enzyme: CTP synthetase, encoded by BV4_087430_UTCI, BV5_119220_PEXX, BV5_121470_QMTP, BV3_070030_SIRJ

Genes (11): BV7_160650_NQCI, BV7_161340_EFAF, BV7_161350_RPRY, BV2_026930_SUUS, BV2_031520_HEGX, BV3_055900_GQAZ, BV4_071080_DOTF, BV4_087430_UTCI, BV5_119220_PEXX, BV5_121470_QMTP, BV3_070030_SIRJ

Identifier: PWY-7176
Pathway class: Pyrimidine Ribonucleotide De Novo Biosynthesis
Part of: superpathway of pyrimidine deoxyribonucleotides de novo biosynthesis; superpathway of pyrimidine ribonucleosides salvage; superpathway of pyrimidine ribonucleotides de novo biosynthesis; superpathway of pyrimidine nucleobases salvage
Linked pathways: UMP -> pyrimidine nucleobases salvage I -> UMP biosynthesis I; CTP -> pyrimidine deoxyribonucleotides de novo biosynthesis I
Evidence in the reference record: experimental

Summary (from the reference record of this pathway):
General Background Pyrimidine and purine nucleotides are found in all living organisms. They are essential components of nucleic acids, and play a crucial role in growth, development and reproduction, as well as in a large number of essential metabolic progressions such as interconversions from sugars to polysaccharides, glycoproteins and phospholipids [PMID 9576794, 12369616, 16024685, 16669783]. The de novo pyrimidine nucleotide biosynthetic pathway (see UMP biosynthesis I) converts hydrogencarbonate, L-glutamine, L-aspartate and 5-phospho-α-D-ribose 1-diphosphate (PRPP) to UMP (UMP). This pathway appears to be one of the most ancient biochemical pathways as it is evolutionary conserved in all species. UMP is subsequently converted to other pyrimidines, as described in this pathway. About This Pathway The de novo biosynthesis of pyrimidine nucleotides starts with UMP, and proceeds via UDP to UTP. CTP is only formed de novo by deamination of UTP. The first enzyme of the pathway, UMP kinase, catalyzes the phosphorylation of UMP to form UDP. The eukaryotic enzyme also catalyzes the phosphorylation of CMP to CDP, and was thus named UMP/CMP kinase [PMID 15604701]. The next enzyme in the pathway, nucleoside diphosphate kinase (NDK), catalyzes a reaction in which the terminal phosphate of a nucleoside-triphosphate is transferred to a nucleoside-diphosphate - in this case, the transfer of a phosphate from the purine ATP to the pyrimidine UDP, forming UTP. The enzyme has a broad substrate specificity, and is involved in the biosynthesis of several nucleoside-triphosphates, including formation of CTP from CDP. In the plant Arabidopsis thaliana the enzyme is encoded by a small gene family and has been demonstrated to mediate polar auxin transport [PMID 15927941] and interact with other proteins conferring stress tolerance [PMID 12506203]. Interconversion between thymidine and cytidine nucleotides is made possible by the glutamine (or ammonia)-dependent enzyme CTP synthase.
